Pathway: Taurine and hypotaurine metabolism - Aquipseudomonas campi
KEGG pathway pcam00430
Organism: Aquipseudomonas campi (Prokaryotes > Bacteria > other Gammaproteobacteria > Aquipseudomonas)
Genes are placed on KEGG's reference pathway by orthology. The organism may not use every step.
Class: Metabolism > Metabolism of other amino acids

[Phosphate acetyltransferase-acetate kinase pathway, acetyl-CoA => acetate (module M00579, complete in this genome)]
Step 1: Acetyl-CoA <=> Acetyl phosphate. Acetyl-CoA + Orthophosphate <=> CoA + Acetyl phosphate (R00230, EC 2.3.1.8). Catalysed by phosphate acetyltransferase: pta (HNE05_11980).
Step 2: Acetyl phosphate <=> Acetate. ATP + Acetate <=> ADP + Acetyl phosphate (R00315, EC 2.7.2.1). Catalysed by acetate kinase: HNE05_11975.

[Further reactions]
L-Glutamate => 2-Oxoglutarate. L-Glutamate + NAD+ + H2O <=> 2-Oxoglutarate + Ammonia + NADH + H+ (R00243, EC 1.4.1.2). Catalysed by glutamate dehydrogenase: HNE05_05955.
Taurine => 5-L-Glutamyl-taurine. (5-L-Glutamyl)-peptide + Taurine <=> Peptide + 5-L-Glutamyl-taurine (R01687, EC 2.3.2.2). Catalysed by gamma-glutamyltranspeptidase / glutathione hydrolase: ggt (HNE05_19270).

[Modules complete in this genome]
Phosphate acetyltransferase-acetate kinase pathway, acetyl-CoA => acetate (M00579)
